# Vesicle trafficking > multi-pathway trafficking regulation > vesicle tethering > Golgin-mediated tethering > golgin (GC1)

Organism: Cucumis sativus
Source: MapMan bin assignment (MapMan store resource 536)

Genes assigned to this bin (1):
- csav3_2g001970

Identifier: 22.5.2.10.3
Parent bin: Vesicle trafficking > multi-pathway trafficking regulation > vesicle tethering > Golgin-mediated tethering
